Electron transport from NADPH to Ferredoxin

Organism: Caenorhabditis elegans
Source: Reactome R-CEL-2395516; GO: ferredoxin metabolic process (GO:0006124)

Inferred computationally, by protein orthology, from the curated human pathway; names of forms and residue numbers follow that pathway's proteins.

Part of: Mitochondrial iron-sulfur cluster biogenesis

Evidence (PubMed): 10899784, 20547883, 7050653, 22101253

Steps in order:

Reaction 1: NADPH transfers electrons to FDXR
Reaction: FDXR:FAD + NADPH + H+ => FDXR:FADH2 + NADP+
Takes place in: mitochondrial matrix
Enzyme or catalyst: FDXR (Y62E10A.6), ferredoxin-NADP+ reductase activity (EC 1.18.1.2)
Where:
  FDXR:FAD = complex of FDXR (Y62E10A.6), FAD
  FDXR:FADH2 = complex of FDXR (Y62E10A.6), FADH2
Evidence (PubMed): 1567230
Next: step 2

Reaction 2: FDXR transfers electrons to FDX1,2 (FDX1L)
Reaction: FDXR:FADH2 + 2 FDX2 (oxidized) => FDXR:FAD + 2 FDX2 (reduced) + 2 H+
Takes place in: mitochondrial matrix
Enzyme or catalyst: FDXR (Y62E10A.6), ferredoxin-NADP+ reductase activity (EC 1.18.1.2)
Where:
  FDX2 (oxidized) = complex of fdx-2, (2Fe-2S)2+
  (2Fe-2S)2+ = di-mu-sulfido-diiron(2+)
  FDX2 (reduced) = complex of (2Fe-2S)(1+), fdx-2
  (2Fe-2S)(1+) = di-mu-sulfido-diiron(1+)
Evidence (PubMed): 20547883, 22101253
Leads on, in another pathway, to: FXN:NFS1:ISD11:ISCU assembles 2Fe-2S iron-sulfur cluster (in Mitochondrial iron-sulfur cluster biogenesis)

Members (2): Y62E10A.6, fdx-2